Aliivibrio_sp__A23_bc67__testmultiplegenomes_RAST_fbamodel_SEED_model (TheMEMOLab/SalmonMicrobialGenomeAtlas_SMGA), a genome-scale metabolic model of Aliivibrio sp.: subsystems with one or two reactions
The model file names no subsystems; reactions are grouped by the subsystem or pathway that their identifiers have in BiGG, VMH, KEGG or MetaCyc, so a group may be only a fragment of its pathway.

glycerol-3-phosphate to cytochrome bo oxidase electron transfer
1. sn glycerol 3 phosphate ubiquinone 8 oxidoreductase (rxn08556_c0), EC 1.1.5.3, 1.1.99.5
   Glycerol-3-phosphate + Ubiquinone-8 → Glycerone-phosphate + Ubiquinol-8  (cytosol_0)
   Genes: Aliivibrio_sp._A23_bc67__testmultiplegenomes.RAST.CDS.3422 or Aliivibrio_sp._A23_bc67__testmultiplegenomes.RAST.CDS.3415 or (Aliivibrio_sp._A23_bc67__testmultiplegenomes.RAST.CDS.3413 and Aliivibrio_sp._A23_bc67__testmultiplegenomes.RAST.CDS.3414)
2. anaerobic glycerol 3 phosphate dehydrogenase (rxn08558_c0), EC 1.1.5.3, 1.1.99.5
   Glycerol-3-phosphate + 2-Demethylmenaquinone 8 → Glycerone-phosphate + 2-Demethylmenaquinol 8  (cytosol_0)
   Genes: Aliivibrio_sp._A23_bc67__testmultiplegenomes.RAST.CDS.3422 or (Aliivibrio_sp._A23_bc67__testmultiplegenomes.RAST.CDS.3413 and Aliivibrio_sp._A23_bc67__testmultiplegenomes.RAST.CDS.3414)

(aminomethyl)phosphonate degradation
1. diphosphate phosphohydrolase (rxn00001_c0), EC 3.6.1.1
   H2O + PPi → 2 Phosphate + H+  (cytosol_0)
   Genes: Aliivibrio_sp._A23_bc67__testmultiplegenomes.RAST.CDS.3168

Taurine and hypotaurine metabolism
1. ATP:acetate phosphotransferase (rxn00225_c0), EC 2.7.2.1, 2.7.2.15
   ATP + Acetate ⇌ ADP + Acetylphosphate  (cytosol_0)
   Genes: Aliivibrio_sp._A23_bc67__testmultiplegenomes.RAST.CDS.4128 or Aliivibrio_sp._A23_bc67__testmultiplegenomes.RAST.CDS.2186
2. acetyl CoA phosphate acetyltransferase (rxn00173_c0), EC 2.3.1.8
   Phosphate + Acetyl-CoA ⇌ CoA + Acetylphosphate  (cytosol_0)
   Genes: Aliivibrio_sp._A23_bc67__testmultiplegenomes.RAST.CDS.2187

glycerol degradation I
1. glycerol transport in/out via diffusion reversible (rxn05581_c0)
   Glycerol [cytosol_0] ⇌ Glycerol [extracellular_0]
   Genes: Aliivibrio_sp._A23_bc67__testmultiplegenomes.RAST.CDS.3425

Carbon fixation pathways in prokaryotes
1. propanoyl CoA NADP plus 2 oxidoreductase (rxn00668_c0), EC 1.3.1.-, 1.3.1.84
   NADPH + Acrylyl-CoA ⇌ NADP + Propionyl-CoA  (cytosol_0)
   Genes: Aliivibrio_sp._A23_bc67__testmultiplegenomes.RAST.CDS.225
2. Succinate:(acceptor) oxidoreductase (rxn00288_c0), EC 1.3.99.1
   FAD + Succinate + H+ → Fumarate + FADH2  (cytosol_0)
   Genes: Aliivibrio_sp._A23_bc67__testmultiplegenomes.RAST.CDS.2202 or Aliivibrio_sp._A23_bc67__testmultiplegenomes.RAST.CDS.2203 or Aliivibrio_sp._A23_bc67__testmultiplegenomes.RAST.CDS.466 or Aliivibrio_sp._A23_bc67__testmultiplegenomes.RAST.CDS.465

superoxide radicals degradation
1. Superoxide:superoxide oxidoreductase (rxn00206_c0), EC 1.15.1.1
   O2 + H2O2 → 2 H+ + 2 O2-  (cytosol_0)
   Genes: Aliivibrio_sp._A23_bc67__testmultiplegenomes.RAST.CDS.2094

ATP biosynthesis
1. F1 ATPase (rxn08173_c0), EC 3.6.3.14, 7.1.2.2
   ADP [cytosol_0] + Phosphate [cytosol_0] + 4 H+ [extracellular_0] ⇌ H2O [cytosol_0] + ATP [cytosol_0] + 3 H+ [cytosol_0]
   Genes: Aliivibrio_sp._A23_bc67__testmultiplegenomes.RAST.CDS.255 or Aliivibrio_sp._A23_bc67__testmultiplegenomes.RAST.CDS.254 or (Aliivibrio_sp._A23_bc67__testmultiplegenomes.RAST.CDS.256 and Aliivibrio_sp._A23_bc67__testmultiplegenomes.RAST.CDS.259 and Aliivibrio_sp._A23_bc67__testmultiplegenomes.RAST.CDS.257 and Aliivibrio_sp._A23_bc67__testmultiplegenomes.RAST.CDS.260 and Aliivibrio_sp._A23_bc67__testmultiplegenomes.RAST.CDS.252 and Aliivibrio_sp._A23_bc67__testmultiplegenomes.RAST.CDS.258) or Aliivibrio_sp._A23_bc67__testmultiplegenomes.RAST.CDS.253

superpathway of methylglyoxal degradation
1. D-lactate dehydrogenase (rxn08783_c0), EC 1.1.-.-, 1.1.2.4, 1.1.5.-
   D-Lactate + Ubiquinone-8 → Pyruvate + Ubiquinol-8  (cytosol_0)
   Genes: Aliivibrio_sp._A23_bc67__testmultiplegenomes.RAST.CDS.1958

aerobic respiration I (cytochrome c)
1. dihydronicotinamide adenine dinucleotide coenzyme Q reductase (rxn08975_c0), EC 1.6.5.2, 1.6.5.3, 1.6.5.9
   NADH + H+ + Ubiquinone-8 → NAD + Ubiquinol-8  (cytosol_0)
   Genes: (Aliivibrio_sp._A23_bc67__testmultiplegenomes.RAST.CDS.1844 or Aliivibrio_sp._A23_bc67__testmultiplegenomes.RAST.CDS.441 or Aliivibrio_sp._A23_bc67__testmultiplegenomes.RAST.CDS.748) or Aliivibrio_sp._A23_bc67__testmultiplegenomes.RAST.CDS.2020 or Aliivibrio_sp._A23_bc67__testmultiplegenomes.RAST.CDS.3734
2. fumarate reductase complex ie FRD involved in anaerobic respiration repressed in aerobic respiration (rxn09272_c0), EC 1.3.5.1, 1.3.99.1
   Succinate + Ubiquinone-8 → Fumarate + Ubiquinol-8  (cytosol_0)
   Genes: Aliivibrio_sp._A23_bc67__testmultiplegenomes.RAST.CDS.468 or (Aliivibrio_sp._A23_bc67__testmultiplegenomes.RAST.CDS.466 and Aliivibrio_sp._A23_bc67__testmultiplegenomes.RAST.CDS.465 and Aliivibrio_sp._A23_bc67__testmultiplegenomes.RAST.CDS.2203 and Aliivibrio_sp._A23_bc67__testmultiplegenomes.RAST.CDS.2202) or Aliivibrio_sp._A23_bc67__testmultiplegenomes.RAST.CDS.2200 or Aliivibrio_sp._A23_bc67__testmultiplegenomes.RAST.CDS.2201 or Aliivibrio_sp._A23_bc67__testmultiplegenomes.RAST.CDS.467

sedoheptulose bisphosphate bypass
1. ATP:Sedoheptulose 7-phosphate 1-phosphotransferase (rxn01343_c0), EC 2.7.1.11
   ATP + Sedoheptulose7-phosphate → ADP + H+ + Sedoheptulose 1,7-bisphosphate  (cytosol_0)
   Genes: Aliivibrio_sp._A23_bc67__testmultiplegenomes.RAST.CDS.462

pentose phosphate pathway (oxidative branch) I
1. D glucose 6 phosphate NADP plus 1 oxidoreductase (rxn00604_c0), EC 1.1.1.363, 1.1.1.49
   NADP + D-glucose-6-phosphate → NADPH + H+ + 6-phospho-D-glucono-1-5-lactone  (cytosol_0)
   Genes: Aliivibrio_sp._A23_bc67__testmultiplegenomes.RAST.CDS.3119

methanogenesis from H2 and CO2
1. rxn46184_c0, EC 1.2.7.12
   H2O + Formyl-methanofurans + 2 Oxidizedferredoxin ⇌ CO2 + H+ + Methanofurans + 2 Reducedferredoxin  (cytosol_0)
   Genes: Aliivibrio_sp._A23_bc67__testmultiplegenomes.RAST.CDS.1192 or Aliivibrio_sp._A23_bc67__testmultiplegenomes.RAST.CDS.802

Biosynthesis of siderophore group nonribosomal peptides
1. Isochorismate pyruvate-hydrolase (rxn02177_c0), EC 3.3.2.1
   H2O + Isochorismate → Pyruvate + 2,3-Dihydroxy-2,3-dihydrobenzoate  (cytosol_0)
   Genes: Aliivibrio_sp._A23_bc67__testmultiplegenomes.RAST.CDS.3597

S-adenosyl-L-methionine cycle I
1. S ribosylhomocysteine lyase (rxn05958_c0), EC 4.4.1.21
   S-Ribosylhomocysteine → Homocysteine + 4-5-dihydroxy-2-3-pentanedione  (cytosol_0)
   Genes: Aliivibrio_sp._A23_bc67__testmultiplegenomes.RAST.CDS.2483

Pentose and glucuronate interconversions
1. UTP:alpha-D-glucose-1-phosphate uridylyltransferase (rxn00213_c0), EC 2.7.7.9
   UTP + Glucose-1-phosphate → PPi + UDP-glucose  (cytosol_0)
   Genes: Aliivibrio_sp._A23_bc67__testmultiplegenomes.RAST.CDS.2704
2. UDP glucose NAD plus 6 oxidoreductase (rxn00211_c0), EC 1.1.1.22
   H2O + 2 NAD + UDP-glucose ⇌ 2 NADH + 3 H+ + UDPglucuronate  (cytosol_0)
   Genes: Aliivibrio_sp._A23_bc67__testmultiplegenomes.RAST.CDS.63

superpathway of (Kdo)2-lipid A biosynthesis
1. D arabinose 5 phosphate aldose ketose isomerase (rxn01117_c0), EC 5.3.1.13
   D-Arabinose5-phosphate ⇌ D-Ribulose5-phosphate  (cytosol_0)
   Genes: Aliivibrio_sp._A23_bc67__testmultiplegenomes.RAST.CDS.2654

Tyrosine metabolism
1. rxn01203 (rxn01203_c0), EC 4.1.2.-
   2,4-Dihydroxyhept-2-enedioate → Pyruvate + 4-Oxobutanoate  (cytosol_0)
   Genes: Aliivibrio_sp._A23_bc67__testmultiplegenomes.RAST.CDS.3984
2. 5 Carboxymethyl 2 hydroxymuconate delta2 delta4 2 oxo delta3 isomerase (rxn03040_c0), EC 5.3.3.10
   5-Carboxymethyl-2-hydroxymuconate ⇌ 5-Carboxy-2-oxohept-3-enedioate  (cytosol_0)
   Genes: Aliivibrio_sp._A23_bc67__testmultiplegenomes.RAST.CDS.53

Lipid A-core biosynthesis (E. coli K-12)
1. heptosyltransferase I (LPS core synthesis) (rxn08710_c0), EC 2.4.-.-
   3 H+ + kdo2-lipid a + ADP-L-glycero-D-manno-heptose ⇌ ADP + heptosyl-kdo2-lipidA  (cytosol_0)
   Genes: Aliivibrio_sp._A23_bc67__testmultiplegenomes.RAST.CDS.112
2. heptosyltransferase II (LPS core synthesis) (rxn08711_c0), EC 2.-.-.-
   ADP-L-glycero-D-manno-heptose + heptosyl-kdo2-lipidA ⇌ ADP + heptosyl-heptosyl-kdo2-lipidA  (cytosol_0)
   Genes: Aliivibrio_sp._A23_bc67__testmultiplegenomes.RAST.CDS.105

spermine and spermidine degradation I
1. Spermidine acetyltransferase (rxn09264_c0), EC 2.3.1.57
   Acetyl-CoA + Spermidine → CoA + H+ + N1-Acetylspermidine  (cytosol_0)
   Genes: Aliivibrio_sp._A23_bc67__testmultiplegenomes.RAST.CDS.3253

Inositol phosphate metabolism
1. 1D myo Inositol 1 phosphate phosphohydrolase (rxn00881_c0), EC 3.1.3.25
   H2O + Inositol 1-phosphate → Phosphate + L-Inositol  (cytosol_0)
   Genes: Aliivibrio_sp._A23_bc67__testmultiplegenomes.RAST.CDS.2423
2. 1D myo Inositol 4 phosphate phosphohydrolase (rxn00882_c0), EC 3.1.3.25
   H2O + Inositol 4-phosphate → Phosphate + L-Inositol  (cytosol_0)
   Genes: Aliivibrio_sp._A23_bc67__testmultiplegenomes.RAST.CDS.2423

sporopollenin precursors biosynthesis
1. lauroyl CoA hydrolase (rxn08440_c0), EC 3.1.2.2
   H2O + Lauroyl-CoA → CoA + H+ + ddca  (cytosol_0)
   Genes: Aliivibrio_sp._A23_bc67__testmultiplegenomes.RAST.CDS.1277

Cyanoamino acid metabolism
1. (5-Glutamyl)-peptide:amino-acid 5-glutamyltransferase (rxn02791_c0), EC 2.3.2.2
   L-Glutamate + L-3-Cyanoalanine ⇌ H2O + gamma-Glutamyl-beta-cyanoalanine  (cytosol_0)
   Genes: Aliivibrio_sp._A23_bc67__testmultiplegenomes.RAST.CDS.3817

Phosphonate and phosphinate metabolism
1. (2-Aminoethyl)phosphonate:pyruvate aminotransferase (rxn02900_c0), EC 2.6.1.37
   Pyruvate + Ciliatine ⇌ L-Alanine + Phosphonoacetaldehyde  (cytosol_0)
   Genes: Aliivibrio_sp._A23_bc67__testmultiplegenomes.RAST.CDS.4090
2. 2-Phosphonoacetaldehyde phosphonohydrolase (rxn00537_c0), EC 3.11.1.1
   H2O + Phosphonoacetaldehyde → Phosphate + H+ + Acetaldehyde  (cytosol_0)
   Genes: Aliivibrio_sp._A23_bc67__testmultiplegenomes.RAST.CDS.4088

L-lysine biosynthesis I
1. L Aspartate 4 semialdehyde hydro lyase adding pyruvate and cyclizing (rxn01644_c0), EC 4.2.1.52
   Pyruvate + L-Aspartate4-semialdehyde → 2 H2O + H+ + Dihydrodipicolinate  (cytosol_0)
   Genes: Aliivibrio_sp._A23_bc67__testmultiplegenomes.RAST.CDS.873

superpathway of phospholipid biosynthesis I (bacteria)
1. acyl CoA sn glycerol 3 phosphate 1 O acyltransferase (rxn10204_c0), EC 2.3.1.15
   Glycerol-3-phosphate + strcoa → CoA + 1-octadecanoyl-sn-glycerol 3-phosphate  (cytosol_0)
   Genes: Aliivibrio_sp._A23_bc67__testmultiplegenomes.RAST.CDS.370

Aminobenzoate degradation
1. Acylamide aminohydrolase (rxn03869_c0), EC 3.5.1.4
   H2O + Benzamide → NH3 + Benzoate  (cytosol_0)
   Genes: Aliivibrio_sp._A23_bc67__testmultiplegenomes.RAST.CDS.2668
2. 4-Nitrophenyl phosphate phosphohydrolase (rxn02166_c0), EC 3.1.3.1, 3.1.3.2, 3.1.3.41
   H2O + 4-Nitrophenyl phosphate → Phosphate + PNP  (cytosol_0)
   Genes: Aliivibrio_sp._A23_bc67__testmultiplegenomes.RAST.CDS.1503

Lipoic acid metabolism
1. ATP:lipoate adenylyltransferase (rxn07584_c0), EC 2.7.7.63
   ATP + Lipoate → PPi + Lipoyl-AMP  (cytosol_0)
   Genes: Aliivibrio_sp._A23_bc67__testmultiplegenomes.RAST.CDS.1191
2. ATP:lipoate adenylyltransferase (rxn15699_c0), EC 2.7.7.63
   ATP + (R)-Lipoic acid → PPi + Lipoyl-AMP  (cytosol_0)
   Genes: Aliivibrio_sp._A23_bc67__testmultiplegenomes.RAST.CDS.1191

rubber biosynthesis
1. Farnesyl diphosphate Isopentenyl diphosphate farnesyl cistransferase (rxn03843_c0), EC 2.5.1.-
   Isopentenyldiphosphate + Farnesyldiphosphate → PPi + H+ + trans,trans,cis-Geranylgeranyl diphosphate  (cytosol_0)
   Genes: Aliivibrio_sp._A23_bc67__testmultiplegenomes.RAST.CDS.833

glycerol degradation V
1. Phosphoenolpyruvate:glycerone phosphotransferase (rxn00745_c0), EC 2.7.1.121
   Phosphoenolpyruvate + Glycerone ⇌ Pyruvate + Glycerone-phosphate  (cytosol_0)
   Genes: Aliivibrio_sp._A23_bc67__testmultiplegenomes.RAST.CDS.895

formaldehyde oxidation II (glutathione-dependent)
1. S-(hydroxymethyl)glutathione:NADP+ oxidoreductase (rxn04938_c0), EC 1.1.1.284
   NADP + S-(Hydroxymethyl)glutathione ⇌ NADPH + H+ + S-Formylglutathione  (cytosol_0)
   Genes: Aliivibrio_sp._A23_bc67__testmultiplegenomes.RAST.CDS.2388 or Aliivibrio_sp._A23_bc67__testmultiplegenomes.RAST.CDS.2391

heterolactic fermentation
1. rxn11040 (rxn11040_c0), EC 1.1.1.343, 1.1.1.44
   NAD + 6-Phospho-D-gluconate → NADH + CO2 + D-Ribulose5-phosphate  (cytosol_0)
   Genes: Aliivibrio_sp._A23_bc67__testmultiplegenomes.RAST.CDS.3117

adenosylcobalamin biosynthesis II (aerobic)
1. S-adenosyl-L-methionine:uroporphyrinogen-III C-methyltransferase (rxn05005_c0), EC 2.1.1.107
   S-Adenosyl-L-methionine + UroporphyrinogenIII ⇌ S-Adenosyl-homocysteine + H+ + Precorrin 1  (cytosol_0)
   Genes: Aliivibrio_sp._A23_bc67__testmultiplegenomes.RAST.CDS.2247
2. S-adenosyl-L-methionine:precorrin-1 C-methyltransferase (rxn05006_c0), EC 2.1.1.107
   S-Adenosyl-L-methionine + Precorrin 1 ⇌ S-Adenosyl-homocysteine + Precorrin 2  (cytosol_0)
   Genes: Aliivibrio_sp._A23_bc67__testmultiplegenomes.RAST.CDS.2247

D-Alanine metabolism
1. alanine racemase (rxn00283_c0), EC 5.1.1.1
   L-Alanine ⇌ D-Alanine  (cytosol_0)
   Genes: (Aliivibrio_sp._A23_bc67__testmultiplegenomes.RAST.CDS.74 or Aliivibrio_sp._A23_bc67__testmultiplegenomes.RAST.CDS.2755 or Aliivibrio_sp._A23_bc67__testmultiplegenomes.RAST.CDS.73) or Aliivibrio_sp._A23_bc67__testmultiplegenomes.RAST.CDS.1307
2. D-AlanineD-Alanine ligase (ADP-forming) (rxn00851_c0), EC 6.3.2.4
   ATP + 2 D-Alanine → ADP + Phosphate + H+ + Ala-Ala  (cytosol_0)
   Genes: Aliivibrio_sp._A23_bc67__testmultiplegenomes.RAST.CDS.3049

Butanoate metabolism
1. Acetoacetate:CoA ligase (AMP-forming) (rxn00988_c0), EC 6.2.1.16
   ATP + CoA + Acetoacetate → PPi + AMP + H+ + Acetoacetyl-CoA  (cytosol_0)
   Genes: Aliivibrio_sp._A23_bc67__testmultiplegenomes.RAST.CDS.547 or Aliivibrio_sp._A23_bc67__testmultiplegenomes.RAST.CDS.539 or Aliivibrio_sp._A23_bc67__testmultiplegenomes.RAST.CDS.2497 or Aliivibrio_sp._A23_bc67__testmultiplegenomes.RAST.CDS.1097

Biosynthesis of unsaturated fatty acids
1. Stearoyl CoA hydrolase (rxn08444_c0), EC 3.1.2.2
   H2O + strcoa → CoA + H+ + ocdca  (cytosol_0)
   Genes: Aliivibrio_sp._A23_bc67__testmultiplegenomes.RAST.CDS.1277

Tryptophan metabolism
1. rxn02989 (rxn02989_c0)
   2-Amino-3-carboxymuconate semialdehyde → H2O + Quinolinate  (cytosol_0)
   Genes: unknown gene
2. Indole-3-acetamide amidohydrolase (rxn02222_c0), EC 3.5.1.4
   H2O + Indole-3-acetamide → NH3 + Indoleacetate  (cytosol_0)
   Genes: Aliivibrio_sp._A23_bc67__testmultiplegenomes.RAST.CDS.2668

ophiobolin F biosynthesis
1. geranylgeranyl diphosphate isopentenyl diphosphate transtransferase (rxn05287_c0), EC 2.5.1.81
   Isopentenyldiphosphate + Geranylgeranyl diphosphate → PPi + H+ + pendp  (cytosol_0)
   Genes: Aliivibrio_sp._A23_bc67__testmultiplegenomes.RAST.CDS.2777

long-chain fatty acid activation
1. acyl coenzyme A ligase (rxn09449_c0), EC 6.2.1.3
   ATP + CoA + ocdca → PPi + AMP + H+ + strcoa  (cytosol_0)
   Genes: Aliivibrio_sp._A23_bc67__testmultiplegenomes.RAST.CDS.547 or Aliivibrio_sp._A23_bc67__testmultiplegenomes.RAST.CDS.539 or Aliivibrio_sp._A23_bc67__testmultiplegenomes.RAST.CDS.1097 or Aliivibrio_sp._A23_bc67__testmultiplegenomes.RAST.CDS.2497
2. acyl coenzyme A ligase (rxn05736_c0), EC 6.2.1.3
   ATP + CoA + Myristic acid → PPi + AMP + H+ + Myristoyl-CoA  (cytosol_0)
   Genes: Aliivibrio_sp._A23_bc67__testmultiplegenomes.RAST.CDS.547 or Aliivibrio_sp._A23_bc67__testmultiplegenomes.RAST.CDS.1097 or Aliivibrio_sp._A23_bc67__testmultiplegenomes.RAST.CDS.2497 or Aliivibrio_sp._A23_bc67__testmultiplegenomes.RAST.CDS.539

Styrene degradation
1. AMID5 (rxn03839_c0), EC 3.5.1.4
   H2O + Acrylamide → NH3 + Acrylate  (cytosol_0)
   Genes: Aliivibrio_sp._A23_bc67__testmultiplegenomes.RAST.CDS.2668

beta-Alanine metabolism
1. 3 aminopropanal NAD plus oxidoreductase (rxn00653_c0), EC 1.2.1.-, 1.2.1.19, 1.2.1.3
   NADH + 2 H+ + beta-Alanine ⇌ H2O + NAD + 3-Aminopropanal  (cytosol_0)
   Genes: Aliivibrio_sp._A23_bc67__testmultiplegenomes.RAST.CDS.1901 or Aliivibrio_sp._A23_bc67__testmultiplegenomes.RAST.CDS.1126
2. Pantoate beta alanine ligase AMP forming (rxn01791_c0), EC 6.3.2.1
   ATP + beta-Alanine + Pantoate → PPi + AMP + 2 H+ + PAN  (cytosol_0)
   Genes: Aliivibrio_sp._A23_bc67__testmultiplegenomes.RAST.CDS.630

superpathway of histidine, purine, and pyrimidine biosynthesis
1. S dihydroorotate quinone oxidoreductase (rxn08335_c0), EC 1.3.3.1, 1.3.5.2
   S-Dihydroorotate + Ubiquinone-8 → Orotate + Ubiquinol-8  (cytosol_0)
   Genes: Aliivibrio_sp._A23_bc67__testmultiplegenomes.RAST.CDS.1663

9-decynoate biosynthesis
1. acyl-[acyl-carrier-protein] synthetase  (n-C10:0) (rxn08021_c0), EC 6.2.1.20
   ATP + Decanoate + ACP → PPi + AMP + H+ + Decanoyl-ACP  (cytosol_0)
   Genes: Aliivibrio_sp._A23_bc67__testmultiplegenomes.RAST.CDS.1140 or (Aliivibrio_sp._A23_bc67__testmultiplegenomes.RAST.CDS.1057 or Aliivibrio_sp._A23_bc67__testmultiplegenomes.RAST.CDS.2177 or Aliivibrio_sp._A23_bc67__testmultiplegenomes.RAST.CDS.1086 or Aliivibrio_sp._A23_bc67__testmultiplegenomes.RAST.CDS.2176)

enterobacterial common antigen biosynthesis
1. dTDP-4-amino-4,6-dideoxy-D-galactose:2-oxoglutarate aminotransferase (rxn03066_c0), EC 2.6.1.-, 2.6.1.33, 2.6.1.59
   2-Oxoglutarate + dTDP-4-amino-4,6-dideoxy-D-galactose ⇌ L-Glutamate + dTDP-4-oxo-6-deoxy-D-glucose  (cytosol_0)
   Genes: Aliivibrio_sp._A23_bc67__testmultiplegenomes.RAST.CDS.88

superpathway of purine nucleotides de novo biosynthesis II
1. glycinamide ribonucleotide transformylase (rxn04783_c0), EC 2.1.2.-
   ATP + Formate + GAR → ADP + Phosphate + H+ + N-Formyl-GAR  (cytosol_0)
   Genes: Aliivibrio_sp._A23_bc67__testmultiplegenomes.RAST.CDS.1378

thiamine diphosphate biosynthesis I (E. coli)
1. thiamin phosphate synthase (rxn23043_c0), EC 2.5.1.3
   2 H+ + 4-Amino-2-methyl-5-diphosphomethylpyrimidine + (2R,5Z)-4-methyl-5-[2-(phosphonatooxy)ethylidene]-2,5-dihydro-1,3-thiazole-2-carboxylate → CO2 + PPi + Thiamine phosphate  (cytosol_0)
   Genes: Aliivibrio_sp._A23_bc67__testmultiplegenomes.RAST.CDS.213 or Aliivibrio_sp._A23_bc67__testmultiplegenomes.RAST.CDS.3339

base-degraded thiamine salvage
1. 4-amino-5-aminomethyl-2-methylpyrimidine aminohydrolase (rxn16839_c0), EC 3.5.99.2
   H2O + H+ + (4-amino-2-methylpyrimidin-5-yl)methanaminium ⇌ NH3 + Toxopyrimidine  (cytosol_0)
   Genes: Aliivibrio_sp._A23_bc67__testmultiplegenomes.RAST.CDS.3341

thiazole biosynthesis II (aerobic bacteria)
1. ATP:[ThiS] adenylyltransferase (rxn25839_c0), EC 2.7.7.73, 2.7.7.M15
   PPi + Adenylated-ThiS-Proteins → ATP + C-terminal Gly-Gly residue  (cytosol_0)
   Genes: Aliivibrio_sp._A23_bc67__testmultiplegenomes.RAST.CDS.212
2. thiazole synthase (rxn27289_c0), EC 2.8.1.10
   2 H2O + H+ + (2R,5Z)-4-methyl-5-[2-(phosphonatooxy)ethylidene]-2,5-dihydro-1,3-thiazole-2-carboxylate + C-terminal Gly-Gly residue → 1-deoxy-D-xylulose5-phosphate + Iminoglycine + C-terminal Gly-NH-CH(2)-C(O)SH residue  (cytosol_0)
   Genes: Aliivibrio_sp._A23_bc67__testmultiplegenomes.RAST.CDS.210

bis(guanylyl molybdenum cofactor) biosynthesis
1. rxn41683_c0
   H+ + Molybdopterin + Mo-molybdopterin ⇌ H2O + bis(molybdenum cofactor)  (cytosol_0)
   Genes: Aliivibrio_sp._A23_bc67__testmultiplegenomes.RAST.CDS.1521
2. rxn44539_c0, EC 2.7.7.77
   2 GTP + bis(molybdenum cofactor) ⇌ 2 PPi + bis(guanylyl molybdopterin) cofactor  (cytosol_0)
   Genes: Aliivibrio_sp._A23_bc67__testmultiplegenomes.RAST.CDS.1521

L-lysine degradation VII
1. RXN-8243 (rxn24718_c0)
   H2O2 + 2-Oxo-6-aminocaproate → H2O + CO2 + 5-Aminopentanoate  (cytosol_0)
   Genes: unknown gene

prenylated FMNH2 biosynthesis
1. rxn46694_c0, EC 2.5.1.129
   FMNH2 + DMAP ⇌ Phosphate + 3,3,4,5-tetramethyl-7-[(2S,3S,4R)-2,3,4-trihydroxy-5-(phosphonatooxy)pentyl]-2,3-dihydro-1H,7H-naphtho[1,8-fg]pteridine-9,11(8H,10H)-dione  (cytosol_0)
   Genes: Aliivibrio_sp._A23_bc67__testmultiplegenomes.RAST.CDS.2788

biotin biosynthesis II
1. L-lysine:8-amino-7-oxononanoate aminotransferase (rxn40439_c0), EC 2.6.1.105
   L-Lysine + 8-Amino-7-oxononanoate ⇌ 7-8-Diaminononanoate + Allysine  (cytosol_0)
   Genes: Aliivibrio_sp._A23_bc67__testmultiplegenomes.RAST.CDS.2799

thiazole biosynthesis I (facultative anaerobic bacteria)
1. rxn42709_c0, EC 4.1.99.19
   NADPH + S-Adenosyl-L-methionine + L-Tyrosine ⇌ NADP + L-Methionine + p-Cresol + 5'-Deoxyadenosine + Iminoglycine  (cytosol_0)
   Genes: Aliivibrio_sp._A23_bc67__testmultiplegenomes.RAST.CDS.209

guanylyl molybdenum cofactor biosynthesis
1. MobA (rxn26021_c0), EC 2.7.7.77
   GTP + Mo-molybdopterin ⇌ PPi + MGD  (cytosol_0)
   Genes: Aliivibrio_sp._A23_bc67__testmultiplegenomes.RAST.CDS.1521

pyruvate fermentation to acetate and lactate I
1. pyruvate:NAD+ 2-oxidoreductase (CoA-acetylating) (rxn00154_c0), EC 1.2.1.-, 1.2.1.M10, 1.2.4.1
   NAD + CoA + Pyruvate → NADH + CO2 + Acetyl-CoA  (cytosol_0)
   Genes: Aliivibrio_sp._A23_bc67__testmultiplegenomes.RAST.CDS.502 or Aliivibrio_sp._A23_bc67__testmultiplegenomes.RAST.CDS.620 or Aliivibrio_sp._A23_bc67__testmultiplegenomes.RAST.CDS.622 or Aliivibrio_sp._A23_bc67__testmultiplegenomes.RAST.CDS.621

S-methyl-5'-thioadenosine degradation III
1. S methyl 5 thioadenosine amidohydrolase (rxn16503_c0), EC 3.5.4.31
   H2O + H+ + 5-Methylthioadenosine → NH3 + 5'-Deoxy-5'-methylthioinosine  (cytosol_0)
   Genes: Aliivibrio_sp._A23_bc67__testmultiplegenomes.RAST.CDS.1832 or Aliivibrio_sp._A23_bc67__testmultiplegenomes.RAST.CDS.1685

bis(tungstenpterin) cofactor biosynthesis
1. tungstate transport via ABC system (periplasm) (rxn09333_c0), EC 7.3.2.g
   H2O [cytosol_0] + ATP [cytosol_0] + tungstate [extracellular_0] → ADP [cytosol_0] + Phosphate [cytosol_0] + H+ [cytosol_0] + tungstate [cytosol_0]
   Genes: Aliivibrio_sp._A23_bc67__testmultiplegenomes.RAST.CDS.1522 or Aliivibrio_sp._A23_bc67__testmultiplegenomes.RAST.CDS.1523 or Aliivibrio_sp._A23_bc67__testmultiplegenomes.RAST.CDS.1524

methylerythritol phosphate pathway I
1. rxn43581_c0, EC 1.17.7.3
   H2O + 1-Hydroxy-2-methyl-2-butenyl 4-diphosphate + Oxidized-flavodoxins ⇌ 2 H+ + 2-C-methyl-D-erythritol2-4-cyclodiphosphate + Reduced-flavodoxins  (cytosol_0)
   Genes: Aliivibrio_sp._A23_bc67__testmultiplegenomes.RAST.CDS.2407

lipoate biosynthesis and incorporation III (Bacillus)
1. octanoyl:GcvH transferase (rxn23336_c0), EC 2.3.1.181
   Octanoyl-ACP + Gcv-H ⇌ H+ + ACP + N(6)-octanoyl-L-lysine residue  (cytosol_0)
   Genes: Aliivibrio_sp._A23_bc67__testmultiplegenomes.RAST.CDS.2276

pyoverdine I biosynthesis
1. rxn42682_c0, EC 1.14.13.195
   NADPH + O2 + Ornithine ⇌ H2O + NADP + (2S)-2-azaniumyl-5-(hydroxyamino)pentanoate  (cytosol_0)
   Genes: Aliivibrio_sp._A23_bc67__testmultiplegenomes.RAST.CDS.3890

glycogen degradation I
1. maltodextrin phosphorylase (rxn26127_c0), EC 2.4.1.1
   Phosphate + Maltotetraose → Glucose-1-phosphate + Amylotriose  (cytosol_0)
   Genes: Aliivibrio_sp._A23_bc67__testmultiplegenomes.RAST.CDS.4112

iron reduction and absorption
1. Fe2 plus NAD plus oxidoreductase (rxn00068_c0), EC 1.16.1.7
   2 Fe2+ + NAD + H+ ⇌ 2 fe3 + NADH  (cytosol_0)
   Genes: unknown gene